Sulfur relay system - Mariluticola halotolerans
KEGG pathway mhar04122
Organism: Mariluticola halotolerans (Prokaryotes > Bacteria > Alphaproteobacteria > Mariluticola)
Derived from the reference map by orthology, which does not show that the pathway is active here.
Class: Genetic Information Processing > Folding, sorting and degradation

## Interactions and regulation (reference wiring, genes placed by orthology)
- Key: -> activation, -| inhibition, => induced expression, =| repressed expression, --- binding, -+- dissociation, ..> indirect effect, -/- lost interaction, ... state change.
- L1P08_02635 [iscS] -> sseA/L1P08_14100 [TST]
- L1P08_02635 [iscS] -> L1P08_12565 [tusA]
- moaD -> L1P08_00140 [MOCS2B]

## Genes
- L1P08_02635: cysteine desulfurase [K04487; EC 2.8.1.7]
- sseA (L1P08_06170): 3-mercaptopyruvate sulfurtransferase [K01011; EC 2.8.1.1, 2.8.1.2]
- L1P08_14100: sulfurtransferase [K01011; EC 2.8.1.1, 2.8.1.2]
- L1P08_12565: sulfurtransferase TusA family protein [K04085; EC 2.8.1.-]
- mnmA (L1P08_14235): tRNA 2-thiouridine(34) synthase MnmA [K00566; EC 2.8.1.13]
- L1P08_00140: molybdenum cofactor biosynthesis protein MoaE [K03635; EC 2.8.1.12]
- moaA (L1P08_02035): GTP 3',8-cyclase MoaA [K03639; EC 4.1.99.22]
- moaD (L1P08_00145): molybdopterin converting factor subunit 1 [K03636]
- moaC (L1P08_03005): cyclic pyranopterin monophosphate synthase MoaC [K03637; EC 4.6.1.17]
- moaB (L1P08_07525): molybdenum cofactor biosynthesis protein B [K03638; EC 2.7.7.75]
- thiS (L1P08_14975): sulfur carrier protein ThiS [K03154]
